S-adenosyl-L-methionine biosynthesis in Shimia litoralis

Class: Amino-acid biosynthesis. Proteins placed by automatic annotation (unreviewed entries).

Sub-pathway: S-adenosyl-L-methionine from L-methionine
Step 1 of 1: methionine adenosyltransferase (EC 2.5.1.6). Genes: metK (FAP39_01695, A0A4V6F2E5)
  L-methionine + ATP + H2O = S-adenosyl-L-methionine + phosphate + diphosphate [RHEA:21080]
